Polypeptide chain elongation in Hericium alpestre

Class: Protein biosynthesis. Proteins placed by automatic annotation (unreviewed entries).

Member. Genes: EWM64_g34 (A0A4Z0AB15)
  ATP + H2O = ADP + phosphate + H(+) [RHEA:13065]
Other members. Genes: MEF1 (EWM64_g7074, A0A4Y9ZSB1)
